Multi-process regulation > circadian clock system > evening element regulation > Evening Complex (EC)
Zea mays, MapMan bin assignment (MapMan store resource 537)

Identifier: 27.1.6.3
Parent bin: Multi-process regulation > circadian clock system > evening element regulation
Child terms with annotated genes: Multi-process regulation > circadian clock system > evening element regulation > Evening Complex (EC) > component LUX (1); Multi-process regulation > circadian clock system > evening element regulation > Evening Complex (EC) > component ELF3 (2); Multi-process regulation > circadian clock system > evening element regulation > Evening Complex (EC) > component ELF4 (3)

Multi-process regulation > circadian clock system > evening element regulation > Evening Complex (EC) > component LUX (1):
LOC109945291

Multi-process regulation > circadian clock system > evening element regulation > Evening Complex (EC) > component ELF3 (2):
LOC100383534, LOC103630791

Multi-process regulation > circadian clock system > evening element regulation > Evening Complex (EC) > component ELF4 (3):
LOC100284193 LOC100279754 LOC100284666
